Organism: Penaeus vannamei. Proteins placed by automatic annotation (unreviewed entries).

Sub-pathway: L-methionine from L-homocysteine (MetH route)
Step 1 of 1: methionine synthase (EC 2.1.1.13). Genes: C7M84_010325 (A0A3R7M422)
  (6S)-5-methyl-5,6,7,8-tetrahydrofolate + L-homocysteine = (6S)-5,6,7,8-tetrahydrofolate + L-methionine [RHEA:11172]

Not placed at a step:
Other members. Genes: C7M84_014431 (A0A3R7M573), C7M84_006446 (A0A3R7P490), C7M84_007059 (A0A3R7QCH8), C7M84_001619 (A0A3R7QI48)

Pathway: L-methionine biosynthesis via de novo pathway (amino-acid biosynthesis) in Penaeus vannamei.
